One subsystem of EMBL GEMs Flavobacterium beibuense F44 8, a genome-scale metabolic model of Flavobacterium beibuense F44 8: 13 reactions and 7 genes.
The model file names no subsystems; reactions are grouped by the subsystem or pathway that their identifiers have in BiGG, VMH, KEGG or MetaCyc, so a group may be only a fragment of its pathway.

1. Fatty acid biosynthesis (n-C10:0)
   Acetoacetyl-ACP + 11 H+ + 3 Malonyl-[acyl-carrier protein] + 8 NADPH -> 3 Acyl carrier protein + 3 CO2 + Decanoyl-ACP (n-C10:0ACP) + 4 H2O + 8 NADP+  (cytosol)
   Genes: WP_035131108.1 and WP_035131333.1 and WP_035131963.1 and WP_035134380.1 and WP_035135050.1

2. Fatty acid biosynthesis (n-C12:0)
   Decanoyl-ACP (n-C10:0ACP) + 3 H+ + Malonyl-[acyl-carrier protein] + 2 NADPH -> Acyl carrier protein + CO2 + Dodecanoyl-ACP (n-C12:0ACP) + H2O + 2 NADP+  (cytosol)
   Genes: WP_035131108.1 and WP_035131333.1 and WP_035131963.1 and WP_035134380.1 and WP_035135050.1

3. Fatty acid biosynthesis (n-C14:0)
   Dodecanoyl-ACP (n-C12:0ACP) + 3 H+ + Malonyl-[acyl-carrier protein] + 2 NADPH -> Acyl carrier protein + CO2 + H2O + Myristoyl-ACP (n-C14:0ACP) + 2 NADP+  (cytosol)
   Genes: WP_035131108.1 and WP_035131333.1 and WP_035131963.1 and WP_035134380.1 and WP_035135050.1

4. Fatty acid biosynthesis (n-C16:0)
   3 H+ + Malonyl-[acyl-carrier protein] + Myristoyl-ACP (n-C14:0ACP) + 2 NADPH -> Acyl carrier protein + CO2 + H2O + 2 NADP+ + Palmitoyl-ACP (n-C16:0ACP)  (cytosol)
   Genes: WP_035131108.1 and WP_035131333.1 and WP_035131963.1 and WP_035134380.1 and WP_035135050.1

5. Fatty acid biosynthesis (n-C18:0)
   3 H+ + Malonyl-[acyl-carrier protein] + 2 NADPH + Palmitoyl-ACP (n-C16:0ACP) -> Acyl carrier protein + CO2 + H2O + 2 NADP+ + Octadecanoyl-ACP (n-C18:0ACP)  (cytosol)
   Genes: WP_035131108.1 and WP_035131333.1 and WP_035131963.1 and WP_035134380.1 and WP_035135050.1

6. Fatty acid biosynthesis (n-C18:1)
   2 H+ + Malonyl-[acyl-carrier protein] + NADPH + Palmitoyl-ACP (n-C16:0ACP) -> Acyl carrier protein + CO2 + H2O + NADP+ + Cis-octadec-11-enoyl-[acyl-carrier protein] (n-C18:1)  (cytosol)
   Genes: WP_035131108.1 and WP_035131333.1 and WP_035131963.1 and WP_035134380.1 and WP_035135050.1

7. KAS HP2
   2 H+ + Malonyl-[acyl-carrier protein] + NADPH + Palmitoyl-ACP (n-C16:0ACP) -> (R)-3-Hydroxyoctadecanoyl-[acyl-carrier protein] + Acyl carrier protein + CO2 + NADP+  (cytosol)
   Genes: WP_035131108.1 and WP_035131333.1 and WP_035131963.1 and WP_035134380.1 and WP_035135050.1

8. Fatty acid biosynthesis (n-C16:1)
   2 H+ + Malonyl-[acyl-carrier protein] + Myristoyl-ACP (n-C14:0ACP) + NADPH -> Acyl carrier protein + CO2 + H2O + Cis-hexadec-9-enoyl-[acyl-carrier protein] (n-C16:1) + NADP+  (cytosol)
   Genes: WP_035131108.1 and WP_035131333.1 and WP_035131963.1 and WP_035134380.1 and WP_035135050.1

9. KAS HP
   2 H+ + Malonyl-[acyl-carrier protein] + Myristoyl-ACP (n-C14:0ACP) + NADPH -> R-3-hydroxypalmitoyl-[acyl-carrier protein] + Acyl carrier protein + CO2 + NADP+  (cytosol)
   Genes: WP_035131108.1 and WP_035131333.1 and WP_035131963.1 and WP_035134380.1 and WP_035135050.1

10. Fatty acid biosynthesis (n-C14:1)
   Dodecanoyl-ACP (n-C12:0ACP) + 2 H+ + Malonyl-[acyl-carrier protein] + NADPH -> Acyl carrier protein + CO2 + H2O + NADP+ + Cis-tetradec-7-enoyl-[acyl-carrier protein] (n-C14:1)  (cytosol)
   Genes: WP_035131108.1 and WP_035131333.1 and WP_035131963.1 and WP_035134380.1 and WP_035135050.1

11. B-ketoacyl synthetase (octadecanoate), EC 2.3.1.41
   Acetyl-CoA + 23 H+ + 8 Malonyl-CoA + 16 NADPH -> 8 CO2 + 9 CoA + 7 H2O + 16 NADP+ + Octadecanoate (n-C18:0)  (cytosol)
   Genes: WP_035133256.1 and WP_035133356.1

12. B-ketoacyl synthetase (n-C18:1)
   Acetyl-CoA + 22 H+ + 8 Malonyl-CoA + 15 NADPH -> 8 CO2 + 9 CoA + 7 H2O + 15 NADP+ + Octadecenoate (n-C18:1)  (cytosol)
   Genes: WP_035133256.1 and WP_035133356.1

13. B-ketoacyl synthetase (n-C16:1)
   Acetyl-CoA + 19 H+ + 7 Malonyl-CoA + 13 NADPH -> 7 CO2 + 8 CoA + 6 H2O + Hexadecenoate (n-C16:1) + 13 NADP+  (cytosol)
   Genes: WP_035133256.1 and WP_035133356.1

Subsystem: Fatty acid synthesis